Organism: Cucumis sativus
Source: MapMan bin assignment (MapMan store resource 536)

Genes assigned to this bin (1):
- csav3_7g005980

MapMan bin: Amino acid metabolism > pyruvate group amino acid biosynthesis > pyruvate-derived amino acids > ketol-acid reductoisomerase
Identifier: 4.3.2.2
Parent bin: Amino acid metabolism > pyruvate group amino acid biosynthesis > pyruvate-derived amino acids
